Sevir.5G370100 targets (part 2 of 2)
Setaria viridis, PlantRegMap

Method: promoter scan with the factor's binding motif, no further support

Genes with the motif in their promoter, continued:
Sevir.5G176900, Sevir.5G177400, Sevir.5G179600, Sevir.5G180400, Sevir.5G182400, Sevir.5G182700, Sevir.5G183400, Sevir.5G188000, Sevir.5G189300, Sevir.5G192500, Sevir.5G193400, Sevir.5G193900, Sevir.5G195900, Sevir.5G196100, Sevir.5G197400, Sevir.5G199600, Sevir.5G199700, Sevir.5G201800, Sevir.5G205200, Sevir.5G207900, Sevir.5G208400, Sevir.5G208700, Sevir.5G212900, Sevir.5G214900, Sevir.5G217700,
Sevir.5G220400, Sevir.5G221400, Sevir.5G225200, Sevir.5G225400, Sevir.5G226500, Sevir.5G230600, Sevir.5G231300, Sevir.5G231400, Sevir.5G234600, Sevir.5G236300, Sevir.5G238000, Sevir.5G240700, Sevir.5G241600, Sevir.5G247100, Sevir.5G247500, Sevir.5G248100, Sevir.5G249700, Sevir.5G250800, Sevir.5G252600, Sevir.5G255000, Sevir.5G256600, Sevir.5G256700, Sevir.5G259200, Sevir.5G259400, Sevir.5G263700,
Sevir.5G264600, Sevir.5G265500, Sevir.5G273900, Sevir.5G274500, Sevir.5G276400, Sevir.5G276500, Sevir.5G277300, Sevir.5G277400, Sevir.5G277600, Sevir.5G277800, Sevir.5G278400, Sevir.5G279600, Sevir.5G285100, Sevir.5G288300, Sevir.5G288500, Sevir.5G293700, Sevir.5G293900, Sevir.5G297000, Sevir.5G297500, Sevir.5G299100, Sevir.5G310200, Sevir.5G312800, Sevir.5G313100, Sevir.5G317400, Sevir.5G321200,
Sevir.5G324500, Sevir.5G328700, Sevir.5G331000, Sevir.5G335200, Sevir.5G336000, Sevir.5G347800, Sevir.5G348100, Sevir.5G350200, Sevir.5G350500, Sevir.5G350900, Sevir.5G354300, Sevir.5G357400, Sevir.5G359500, Sevir.5G361000, Sevir.5G364500, Sevir.5G364700, Sevir.5G365500, Sevir.5G365700, Sevir.5G366300, Sevir.5G372100, Sevir.5G373800, Sevir.5G376100, Sevir.5G381200, Sevir.5G381600, Sevir.5G386100,
Sevir.5G386200, Sevir.5G387500, Sevir.5G389000, Sevir.5G389800, Sevir.5G390700, Sevir.5G393000, Sevir.5G396200, Sevir.5G397200, Sevir.5G398800, Sevir.5G399100, Sevir.5G399500, Sevir.5G399800, Sevir.5G401600, Sevir.5G405400, Sevir.5G406300, Sevir.5G408000, Sevir.5G410500, Sevir.5G411700, Sevir.5G411900, Sevir.5G419100, Sevir.5G419300, Sevir.5G419500, Sevir.5G421700, Sevir.5G422200, Sevir.5G425400,
Sevir.5G429000, Sevir.5G429700, Sevir.5G430500, Sevir.5G430600, Sevir.5G430900, Sevir.5G437300, Sevir.5G440500, Sevir.5G440900, Sevir.5G441300, Sevir.5G442000, Sevir.5G444600, Sevir.5G445100, Sevir.5G445400, Sevir.5G449200, Sevir.5G450100, Sevir.5G450400, Sevir.5G451700, Sevir.5G451900, Sevir.5G453900, Sevir.5G455000, Sevir.5G460400, Sevir.5G462700, Sevir.5G464100, Sevir.5G468200, Sevir.5G468300,
Sevir.5G468600, Sevir.5G469000, Sevir.5G469400, Sevir.5G470700, Sevir.5G473000, Sevir.5G475200, Sevir.5G475300, Sevir.5G476300, Sevir.6G001800, Sevir.6G004900, Sevir.6G006300, Sevir.6G007700, Sevir.6G008900, Sevir.6G009000, Sevir.6G010300, Sevir.6G012400, Sevir.6G014000, Sevir.6G014100, Sevir.6G014400, Sevir.6G014700, Sevir.6G016500, Sevir.6G017200, Sevir.6G018400, Sevir.6G018700, Sevir.6G018800,
Sevir.6G018900, Sevir.6G019500, Sevir.6G019600, Sevir.6G019700, Sevir.6G020000, Sevir.6G022900, Sevir.6G023500, Sevir.6G029900, Sevir.6G030300, Sevir.6G030700, Sevir.6G032600, Sevir.6G033300, Sevir.6G035400, Sevir.6G036800, Sevir.6G037500, Sevir.6G042700, Sevir.6G044100, Sevir.6G044400, Sevir.6G049600, Sevir.6G051400, Sevir.6G052100, Sevir.6G061000, Sevir.6G062200, Sevir.6G063200, Sevir.6G064400,
Sevir.6G064500, Sevir.6G065900, Sevir.6G067700, Sevir.6G072600, Sevir.6G072800, Sevir.6G073100, Sevir.6G073900, Sevir.6G074900, Sevir.6G075400, Sevir.6G076300, Sevir.6G076600, Sevir.6G077100, Sevir.6G078000, Sevir.6G080200, Sevir.6G082400, Sevir.6G083200, Sevir.6G086700, Sevir.6G089300, Sevir.6G091400, Sevir.6G093400, Sevir.6G096400, Sevir.6G097700, Sevir.6G100300, Sevir.6G102000, Sevir.6G107900,
Sevir.6G110800, Sevir.6G113100, Sevir.6G113900, Sevir.6G117800, Sevir.6G119000, Sevir.6G119400, Sevir.6G120600, Sevir.6G121500, Sevir.6G121700, Sevir.6G122700, Sevir.6G125900, Sevir.6G134000, Sevir.6G136000, Sevir.6G136500, Sevir.6G137500, Sevir.6G137700, Sevir.6G138300, Sevir.6G140100, Sevir.6G142400, Sevir.6G144600, Sevir.6G145500, Sevir.6G145800, Sevir.6G147000, Sevir.6G149500, Sevir.6G151600,
Sevir.6G152200, Sevir.6G153000, Sevir.6G153100, Sevir.6G153400, Sevir.6G153700, Sevir.6G154200, Sevir.6G154600, Sevir.6G155000, Sevir.6G158200, Sevir.6G161400, Sevir.6G161800, Sevir.6G162400, Sevir.6G165000, Sevir.6G165800, Sevir.6G168000, Sevir.6G171100, Sevir.6G173200, Sevir.6G174600, Sevir.6G174900, Sevir.6G176900, Sevir.6G177800, Sevir.6G181300, Sevir.6G181400, Sevir.6G182400, Sevir.6G182700,
Sevir.6G186700, Sevir.6G186800, Sevir.6G187600, Sevir.6G188500, Sevir.6G188800, Sevir.6G190300, Sevir.6G193600, Sevir.6G194100, Sevir.6G195300, Sevir.6G195900, Sevir.6G196400, Sevir.6G196900, Sevir.6G198900, Sevir.6G199500, Sevir.6G199700, Sevir.6G201900, Sevir.6G203000, Sevir.6G203400, Sevir.6G203900, Sevir.6G204100, Sevir.6G205700, Sevir.6G205900, Sevir.6G206200, Sevir.6G207300, Sevir.6G207500,
Sevir.6G207600, Sevir.6G208100, Sevir.6G208200, Sevir.6G209100, Sevir.6G210700, Sevir.6G212000, Sevir.6G212600, Sevir.6G213000, Sevir.6G213500, Sevir.6G214400, Sevir.6G214800, Sevir.6G218200, Sevir.6G218600, Sevir.6G218800, Sevir.6G221000, Sevir.6G221200, Sevir.6G221300, Sevir.6G222300, Sevir.6G222800, Sevir.6G223200, Sevir.6G225200, Sevir.6G225900, Sevir.6G226100, Sevir.6G226700, Sevir.6G226800,
Sevir.6G228600, Sevir.6G228900, Sevir.6G229000, Sevir.6G231200, Sevir.6G231700, Sevir.6G233100, Sevir.6G233400, Sevir.6G234100, Sevir.6G234600, Sevir.6G235300, Sevir.6G237400, Sevir.6G237500, Sevir.6G237900, Sevir.6G238000, Sevir.6G241200, Sevir.6G242100, Sevir.6G242500, Sevir.6G243100, Sevir.6G244300, Sevir.6G244600, Sevir.6G248200, Sevir.6G248800, Sevir.6G252600, Sevir.6G255000, Sevir.6G255600,
Sevir.6G258100, Sevir.6G258900, Sevir.7G000500, Sevir.7G003600, Sevir.7G004600, Sevir.7G005100, Sevir.7G006200, Sevir.7G007700, Sevir.7G008300, Sevir.7G013400, Sevir.7G016600, Sevir.7G016800, Sevir.7G022800, Sevir.7G023600, Sevir.7G024900, Sevir.7G026000, Sevir.7G026200, Sevir.7G026400, Sevir.7G026700, Sevir.7G027200, Sevir.7G028700, Sevir.7G030300, Sevir.7G032700, Sevir.7G033700, Sevir.7G034500,
Sevir.7G034600, Sevir.7G035400, Sevir.7G036700, Sevir.7G041900, Sevir.7G043400, Sevir.7G044600, Sevir.7G045300, Sevir.7G046500, Sevir.7G047100, Sevir.7G049600, Sevir.7G050500, Sevir.7G050900, Sevir.7G051000, Sevir.7G051200, Sevir.7G052400, Sevir.7G053200, Sevir.7G053300, Sevir.7G054400, Sevir.7G058800, Sevir.7G060700, Sevir.7G061600, Sevir.7G062400, Sevir.7G063000, Sevir.7G064800, Sevir.7G065000,
Sevir.7G073400, Sevir.7G075600, Sevir.7G078200, Sevir.7G083100, Sevir.7G084400, Sevir.7G086100, Sevir.7G086700, Sevir.7G086800, Sevir.7G089500, Sevir.7G097600, Sevir.7G097800, Sevir.7G099400, Sevir.7G102100, Sevir.7G103900, Sevir.7G104300, Sevir.7G107000, Sevir.7G109700, Sevir.7G111600, Sevir.7G114500, Sevir.7G114700, Sevir.7G115300, Sevir.7G116000, Sevir.7G119500, Sevir.7G119600, Sevir.7G120700,
Sevir.7G121100, Sevir.7G122300, Sevir.7G122700, Sevir.7G123300, Sevir.7G125600, Sevir.7G131800, Sevir.7G132100, Sevir.7G132200, Sevir.7G132400, Sevir.7G135400, Sevir.7G135900, Sevir.7G137800, Sevir.7G138100, Sevir.7G138200, Sevir.7G139300, Sevir.7G140100, Sevir.7G140500, Sevir.7G140600, Sevir.7G141200, Sevir.7G148800, Sevir.7G152400, Sevir.7G153000, Sevir.7G153400, Sevir.7G155000, Sevir.7G155100,
Sevir.7G155500, Sevir.7G158700, Sevir.7G159100, Sevir.7G159500, Sevir.7G164000, Sevir.7G167500, Sevir.7G168100, Sevir.7G168500, Sevir.7G170700, Sevir.7G171400, Sevir.7G172500, Sevir.7G174900, Sevir.7G182500, Sevir.7G182800, Sevir.7G183100, Sevir.7G186000, Sevir.7G186700, Sevir.7G187600, Sevir.7G188400, Sevir.7G193700, Sevir.7G195500, Sevir.7G195700, Sevir.7G196100, Sevir.7G196700, Sevir.7G199000,
Sevir.7G199300, Sevir.7G202100, Sevir.7G203900, Sevir.7G204100, Sevir.7G207200, Sevir.7G207600, Sevir.7G208000, Sevir.7G208200, Sevir.7G208800, Sevir.7G210700, Sevir.7G212400, Sevir.7G213800, Sevir.7G215500, Sevir.7G216900, Sevir.7G217000, Sevir.7G217200, Sevir.7G217700, Sevir.7G219000, Sevir.7G219200, Sevir.7G219700, Sevir.7G224200, Sevir.7G224700, Sevir.7G225000, Sevir.7G225500, Sevir.7G228900,
Sevir.7G230900, Sevir.7G231600, Sevir.7G232800, Sevir.7G234100, Sevir.7G234600, Sevir.7G234700, Sevir.7G237100, Sevir.7G238700, Sevir.7G239300, Sevir.7G241700, Sevir.7G244000, Sevir.7G247200, Sevir.7G249300, Sevir.7G250700, Sevir.7G250800, Sevir.7G251100, Sevir.7G253600, Sevir.7G253800, Sevir.7G255800, Sevir.7G258600, Sevir.7G258900, Sevir.7G261000, Sevir.7G261700, Sevir.7G262200, Sevir.7G264700,
Sevir.7G264900, Sevir.7G265000, Sevir.7G277900, Sevir.7G278500, Sevir.7G279700, Sevir.7G279800, Sevir.7G282900, Sevir.7G283600, Sevir.7G284200, Sevir.7G284400, Sevir.7G286900, Sevir.7G289500, Sevir.7G290500, Sevir.7G293400, Sevir.7G293500, Sevir.7G294600, Sevir.7G294800, Sevir.7G295100, Sevir.7G295500, Sevir.7G296500, Sevir.7G298400, Sevir.7G298900, Sevir.7G302400, Sevir.7G302700, Sevir.7G304100,
Sevir.7G304600, Sevir.7G305000, Sevir.7G305100, Sevir.7G305500, Sevir.7G306300, Sevir.7G306900, Sevir.7G307800, Sevir.7G308700, Sevir.7G310200, Sevir.7G321200, Sevir.7G323400, Sevir.7G324600, Sevir.7G325800, Sevir.7G326000, Sevir.7G327700, Sevir.7G328700, Sevir.7G330800, Sevir.7G332800, Sevir.7G339600, Sevir.7G339700, Sevir.7G339800, Sevir.8G000800, Sevir.8G001400, Sevir.8G004000, Sevir.8G005200,
Sevir.8G008200, Sevir.8G008500, Sevir.8G009200, Sevir.8G014900, Sevir.8G016800, Sevir.8G016900, Sevir.8G017100, Sevir.8G018600, Sevir.8G021300, Sevir.8G022900, Sevir.8G023600, Sevir.8G023800, Sevir.8G024100, Sevir.8G025500, Sevir.8G029100, Sevir.8G029300, Sevir.8G030100, Sevir.8G035300, Sevir.8G035800, Sevir.8G036400, Sevir.8G039600, Sevir.8G045000, Sevir.8G045100, Sevir.8G045300, Sevir.8G045600,
Sevir.8G046100, Sevir.8G050200, Sevir.8G050600, Sevir.8G052000, Sevir.8G052800, Sevir.8G057000, Sevir.8G057800, Sevir.8G059000, Sevir.8G060000, Sevir.8G060100, Sevir.8G060800, Sevir.8G060900, Sevir.8G063700, Sevir.8G067500, Sevir.8G070300, Sevir.8G072200, Sevir.8G073600, Sevir.8G074100, Sevir.8G078000, Sevir.8G079500, Sevir.8G080900, Sevir.8G081400, Sevir.8G084300, Sevir.8G084400, Sevir.8G084600,
Sevir.8G084800, Sevir.8G085000, Sevir.8G090500, Sevir.8G092100, Sevir.8G095200, Sevir.8G098400, Sevir.8G098900, Sevir.8G102300, Sevir.8G107300, Sevir.8G110700, Sevir.8G112000, Sevir.8G113100, Sevir.8G113600, Sevir.8G116300, Sevir.8G120700, Sevir.8G127300, Sevir.8G133400, Sevir.8G134800, Sevir.8G137300, Sevir.8G137400, Sevir.8G138100, Sevir.8G138200, Sevir.8G140900, Sevir.8G141100, Sevir.8G143400,
Sevir.8G144200, Sevir.8G144300, Sevir.8G144900, Sevir.8G145800, Sevir.8G149500, Sevir.8G150500, Sevir.8G152400, Sevir.8G154100, Sevir.8G154900, Sevir.8G161400, Sevir.8G161800, Sevir.8G163900, Sevir.8G171700, Sevir.8G171800, Sevir.8G172100, Sevir.8G173700, Sevir.8G174000, Sevir.8G174700, Sevir.8G175200, Sevir.8G175300, Sevir.8G176100, Sevir.8G176200, Sevir.8G177600, Sevir.8G178100, Sevir.8G179400,
Sevir.8G180900, Sevir.8G181400, Sevir.8G182200, Sevir.8G182800, Sevir.8G185400, Sevir.8G188100, Sevir.8G189200, Sevir.8G192400, Sevir.8G193000, Sevir.8G193200, Sevir.8G194100, Sevir.8G194200, Sevir.8G197200, Sevir.8G197500, Sevir.8G199200, Sevir.8G199400, Sevir.8G201500, Sevir.8G202100, Sevir.8G202200, Sevir.8G202600, Sevir.8G203600, Sevir.8G204300, Sevir.8G204400, Sevir.8G205400, Sevir.8G205800,
Sevir.8G206600, Sevir.8G206800, Sevir.8G208700, Sevir.8G209400, Sevir.8G211400, Sevir.8G214500, Sevir.8G214600, Sevir.8G217200, Sevir.8G223400, Sevir.8G223700, Sevir.8G223900, Sevir.8G224200, Sevir.8G224300, Sevir.8G231100, Sevir.8G231400, Sevir.8G231900, Sevir.8G232200, Sevir.8G233100, Sevir.8G236000, Sevir.8G236200, Sevir.8G237600, Sevir.8G239400, Sevir.8G240200, Sevir.8G241700, Sevir.8G246400,
Sevir.8G248600, Sevir.8G249000, Sevir.8G252200, Sevir.8G253800, Sevir.8G255300, Sevir.8G255900, Sevir.8G256100, Sevir.8G256600, Sevir.8G258100, Sevir.8G259400, Sevir.8G261100, Sevir.8G263200, Sevir.9G005000, Sevir.9G006200, Sevir.9G008500, Sevir.9G008900, Sevir.9G009000, Sevir.9G009100, Sevir.9G011800, Sevir.9G012000, Sevir.9G019400, Sevir.9G021200, Sevir.9G022200, Sevir.9G030500, Sevir.9G032000,
Sevir.9G034900, Sevir.9G036500, Sevir.9G039100, Sevir.9G039900, Sevir.9G042300, Sevir.9G043900, Sevir.9G046000, Sevir.9G047600, Sevir.9G048000, Sevir.9G049700, Sevir.9G049800, Sevir.9G052900, Sevir.9G053300, Sevir.9G054100, Sevir.9G057100, Sevir.9G057600, Sevir.9G057900, Sevir.9G060200, Sevir.9G061300, Sevir.9G062700, Sevir.9G063100, Sevir.9G068500, Sevir.9G069800, Sevir.9G070900, Sevir.9G072400,
Sevir.9G076300, Sevir.9G082600, Sevir.9G086800, Sevir.9G091800, Sevir.9G093500, Sevir.9G093600, Sevir.9G097200, Sevir.9G105300, Sevir.9G106500, Sevir.9G109600, Sevir.9G113100, Sevir.9G115200, Sevir.9G117800, Sevir.9G120800, Sevir.9G122600, Sevir.9G123000, Sevir.9G123900, Sevir.9G125400, Sevir.9G127600, Sevir.9G128600, Sevir.9G133100, Sevir.9G136300, Sevir.9G139400, Sevir.9G139800, Sevir.9G140600,
Sevir.9G141200, Sevir.9G142400, Sevir.9G142500, Sevir.9G142800, Sevir.9G143600, Sevir.9G143900, Sevir.9G144000, Sevir.9G144200, Sevir.9G147000, Sevir.9G148100, Sevir.9G149300, Sevir.9G154000, Sevir.9G155600, Sevir.9G156300, Sevir.9G156600, Sevir.9G157700, Sevir.9G157800, Sevir.9G158400, Sevir.9G158600, Sevir.9G158700, Sevir.9G159000, Sevir.9G160100, Sevir.9G162300, Sevir.9G164200, Sevir.9G165700,
Sevir.9G167900, Sevir.9G168600, Sevir.9G169700, Sevir.9G170200, Sevir.9G170300, Sevir.9G171100, Sevir.9G171200, Sevir.9G173600, Sevir.9G174900, Sevir.9G177200, Sevir.9G179500, Sevir.9G179600, Sevir.9G179700, Sevir.9G181900, Sevir.9G182200, Sevir.9G182400, Sevir.9G184500, Sevir.9G184900, Sevir.9G185000, Sevir.9G187200, Sevir.9G189800, Sevir.9G191500, Sevir.9G193200, Sevir.9G194900, Sevir.9G196100,
Sevir.9G196500, Sevir.9G197100, Sevir.9G201100, Sevir.9G201300, Sevir.9G203400, Sevir.9G203800, Sevir.9G204800, Sevir.9G213800, Sevir.9G213900, Sevir.9G214000, Sevir.9G214200, Sevir.9G214400, Sevir.9G215500, Sevir.9G217200, Sevir.9G218200, Sevir.9G218400, Sevir.9G221700, Sevir.9G223800, Sevir.9G226700, Sevir.9G229600, Sevir.9G230600, Sevir.9G231200, Sevir.9G237300, Sevir.9G238500, Sevir.9G239100,
Sevir.9G244900, Sevir.9G245100, Sevir.9G246600, Sevir.9G249100, Sevir.9G249700, Sevir.9G249800, Sevir.9G250000, Sevir.9G251400, Sevir.9G252100, Sevir.9G252700, Sevir.9G254000, Sevir.9G263800, Sevir.9G264000, Sevir.9G264500, Sevir.9G264900, Sevir.9G266900, Sevir.9G267600, Sevir.9G267800, Sevir.9G269600, Sevir.9G271400, Sevir.9G272000, Sevir.9G276500, Sevir.9G276700, Sevir.9G277600, Sevir.9G278900,
Sevir.9G279100, Sevir.9G280000, Sevir.9G280700, Sevir.9G281000, Sevir.9G282100, Sevir.9G284300, Sevir.9G284800, Sevir.9G286600, Sevir.9G293900, Sevir.9G295300, Sevir.9G297000, Sevir.9G303000, Sevir.9G304200, Sevir.9G304300, Sevir.9G304500, Sevir.9G306400, Sevir.9G308700, Sevir.9G314600, Sevir.9G315700, Sevir.9G316000, Sevir.9G316200, Sevir.9G317300, Sevir.9G318100, Sevir.9G319600, Sevir.9G323300,
Sevir.9G325400, Sevir.9G325600, Sevir.9G326800, Sevir.9G327200, Sevir.9G328400, Sevir.9G332800, Sevir.9G337800, Sevir.9G337900, Sevir.9G340000, Sevir.9G340900, Sevir.9G341000, Sevir.9G341500, Sevir.9G344100, Sevir.9G352600, Sevir.9G354600, Sevir.9G355800, Sevir.9G356100, Sevir.9G356900, Sevir.9G358200, Sevir.9G359400, Sevir.9G360100, Sevir.9G360900, Sevir.9G363200, Sevir.9G363300, Sevir.9G365300,
Sevir.9G367600, Sevir.9G368400, Sevir.9G369100, Sevir.9G372200, Sevir.9G372500, Sevir.9G372600, Sevir.9G374200, Sevir.9G374400, Sevir.9G375900, Sevir.9G378100, Sevir.9G378400, Sevir.9G380200, Sevir.9G380300, Sevir.9G385700, Sevir.9G389000, Sevir.9G389700, Sevir.9G391800, Sevir.9G392900, Sevir.9G395300, Sevir.9G397400, Sevir.9G397900, Sevir.9G398000, Sevir.9G403400, Sevir.9G406000, Sevir.9G409600,
Sevir.9G410900, Sevir.9G411500, Sevir.9G411600, Sevir.9G414000, Sevir.9G414100, Sevir.9G414300, Sevir.9G424700, Sevir.9G425500, Sevir.9G426400, Sevir.9G426700, Sevir.9G428700, Sevir.9G428900, Sevir.9G434500, Sevir.9G438200, Sevir.9G438400, Sevir.9G439500, Sevir.9G441400, Sevir.9G446900, Sevir.9G447000, Sevir.9G451300, Sevir.9G461500, Sevir.9G461700, Sevir.9G463400, Sevir.9G465400, Sevir.9G465600,
Sevir.9G466200, Sevir.9G468600, Sevir.9G468800, Sevir.9G472900, Sevir.9G477100, Sevir.9G479200, Sevir.9G480100, Sevir.9G480200, Sevir.9G481000, Sevir.9G482500, Sevir.9G483500, Sevir.9G485800, Sevir.9G485900, Sevir.9G486700, Sevir.9G488600, Sevir.9G490300, Sevir.9G492900, Sevir.9G493000, Sevir.9G493500, Sevir.9G497100, Sevir.9G503200, Sevir.9G503600, Sevir.9G508200, Sevir.9G511800, Sevir.9G512300,
Sevir.9G512800, Sevir.9G513800, Sevir.9G514200, Sevir.9G518900, Sevir.9G519200, Sevir.9G520100, Sevir.9G522200, Sevir.9G523900, Sevir.9G528800, Sevir.9G530000, Sevir.9G533600, Sevir.9G533700, Sevir.9G534300, Sevir.9G539300, Sevir.9G540400, Sevir.9G542900, Sevir.9G546300, Sevir.9G547200, Sevir.9G547900, Sevir.9G548100, Sevir.9G553100, Sevir.9G554000, Sevir.9G557200, Sevir.9G558300, Sevir.9G558800,
Sevir.9G559300, Sevir.9G561100, Sevir.9G563600, Sevir.9G567300, Sevir.9G570200, Sevir.9G571400, Sevir.9G574400, Sevir.9G578300, Sevir.9G578500, Sevir.9G578800, Sevir.9G578900, Sevir.9G579700, Sevir.9G581600, Sevir.9G582100, Sevir.9G583400, Sevir.J000300, Sevir.J000600, Sevir.J001300, Sevir.J002500, Sevir.J005200, Sevir.J007100, Sevir.J007500, Sevir.J007700, Sevir.J007800, Sevir.J010200,
Sevir.J010700, Sevir.J012900, Sevir.J015000, Sevir.J017500
